Organism: Balaenoptera physalus. Proteins placed by automatic annotation (unreviewed entries).

Sub-pathway: serotonin from L-tryptophan
Step 1 of 2: tryptophan 5-monooxygenase (EC 1.14.16.4). Genes: E2I00_015399 (A0A6A1Q743)
  (6R)-L-erythro-5,6,7,8-tetrahydrobiopterin + L-tryptophan + O2 = 5-hydroxy-L-tryptophan + (4aS,6R)-4a-hydroxy-L-erythro-5,6,7,8-tetrahydrobiopterin [RHEA:16709]

Pathway: serotonin biosynthesis (aromatic compound metabolism) in Balaenoptera physalus.
